Protein homeostasis > ubiquitin-proteasome system > 26S proteasome > 20S core particle > alpha-type components > component alpha type-7
Chara braunii, MapMan bin assignment (PLAZA 5.0)

Identifier: 19.2.5.1.1.7
Parent bin: Protein homeostasis > ubiquitin-proteasome system > 26S proteasome > 20S core particle > alpha-type components

Genes assigned to this bin (1):
- CBR_g5726
